# Valine, leucine and isoleucine degradation - Gorilla gorilla gorilla (western lowland gorilla)
KEGG pathway ggo00280
Organism: Gorilla gorilla gorilla (western lowland gorilla) (Eukaryotes > Animals > Mammals > Primates)
Derived from the reference map by orthology, which does not show that the pathway is active here.
Class: Metabolism > Amino acid metabolism

Leucine degradation, leucine => acetoacetate + acetyl-CoA (module M00036, complete in this genome):
1) L-Leucine <=> 4-Methyl-2-oxopentanoate. L-Leucine + 2-Oxoglutarate <=> 4-Methyl-2-oxopentanoate + L-Glutamate (R01090, EC 2.6.1.42). Catalysed by branched-chain amino acid aminotransferase: BCAT1 (101141824).
2) 4-Methyl-2-oxopentanoate + Enzyme N6-(lipoyl)lysine => [Dihydrolipoyllysine-residue (2-methylpropanoyl)transferase] S-(3-methylbutanoyl)dihydrolipoyllysine. 4-Methyl-2-oxopentanoate + Thiamin diphosphate <=> 3-Methyl-1-hydroxybutyl-ThPP + CO2 (R07601, EC 1.2.4.4). Catalysed by 2-oxoisovalerate dehydrogenase E1 component subunit beta: BCKDHB (101132793). Then: 3-Methyl-1-hydroxybutyl-ThPP + Enzyme N6-(lipoyl)lysine <=> [Dihydrolipoyllysine-residue (2-methylpropanoyl)transferase] S-(3-methylbutanoyl)dihydrolipoyllysine + Thiamin diphosphate (R07602, EC 1.2.4.4). Catalysed by 2-oxoisovalerate dehydrogenase E1 component subunit beta: BCKDHB.
3) [Dihydrolipoyllysine-residue (2-methylpropanoyl)transferase] S-(3-methylbutanoyl)dihydrolipoyllysine => 3-Methylbutanoyl-CoA + Enzyme N6-(dihydrolipoyl)lysine. 3-Methylbutanoyl-CoA + Enzyme N6-(dihydrolipoyl)lysine <=> CoA + [Dihydrolipoyllysine-residue (2-methylpropanoyl)transferase] S-(3-methylbutanoyl)dihydrolipoyllysine (R04097, EC 2.3.1.168). Catalysed by 2-oxoisovalerate dehydrogenase E2 component (dihydrolipoyl transacylase): DBT (101149784).
4) Enzyme N6-(dihydrolipoyl)lysine => Enzyme N6-(lipoyl)lysine. Enzyme N6-(dihydrolipoyl)lysine + NAD+ <=> Enzyme N6-(lipoyl)lysine + NADH + H+ (R07618, EC 1.8.1.4). Catalysed by dihydrolipoyl dehydrogenase: DLD (101133553).
5) From the product of step 3: 3-Methylbutanoyl-CoA => 3-Methylcrotonyl-CoA. 3-Methylbutanoyl-CoA + FAD <=> 3-Methylcrotonyl-CoA + FADH2 (R04095, EC 1.3.8.4, 1.3.8.7). Catalysed by acyl-CoA dehydrogenase: ACADM (101139967); isovaleryl-CoA dehydrogenase: IVD (101146254).
6) 3-Methylcrotonyl-CoA => 3-Methylglutaconyl-CoA. ATP + 3-Methylcrotonyl-CoA + HCO3- <=> ADP + Orthophosphate + 3-Methylglutaconyl-CoA (R04138, EC 6.4.1.4). Catalysed by 3-methylcrotonyl-CoA carboxylase alpha subunit: MCCC1 (101140246); 3-methylcrotonyl-CoA carboxylase beta subunit: MCCC2 (101139341).
7) 3-Methylglutaconyl-CoA <=> (S)-3-Hydroxy-3-methylglutaryl-CoA. (S)-3-Hydroxy-3-methylglutaryl-CoA <=> 3-Methylglutaconyl-CoA + H2O (R02085, EC 4.2.1.18). Catalysed by methylglutaconyl-CoA hydratase: AUH (101140939).
8) (S)-3-Hydroxy-3-methylglutaryl-CoA => Acetoacetate. (S)-3-Hydroxy-3-methylglutaryl-CoA <=> Acetyl-CoA + Acetoacetate (R01360, EC 4.1.3.4). Catalysed by hydroxymethylglutaryl-CoA lyase: HMGCL (101153646), HMGCLL1 (101134937).

Propanoyl-CoA metabolism, propanoyl-CoA => succinyl-CoA (module M00741, complete in this genome):
1) Propanoyl-CoA => (S)-Methylmalonyl-CoA. ATP + Propanoyl-CoA + HCO3- <=> ADP + Orthophosphate + (S)-Methylmalonyl-CoA (R01859, EC 6.4.1.3). Catalysed by propionyl-CoA carboxylase alpha subunit: PCCA (101127469); propionyl-CoA carboxylase beta subunit: PCCB (101137186).
2) (S)-Methylmalonyl-CoA <=> (R)-Methylmalonyl-CoA. (R)-Methylmalonyl-CoA <=> (S)-Methylmalonyl-CoA (R02765, EC 5.1.99.1). Catalysed by methylmalonyl-CoA/ethylmalonyl-CoA epimerase: MCEE (101149214).
3) (R)-Methylmalonyl-CoA <=> Succinyl-CoA (R00833, EC 5.4.99.2). Catalysed by methylmalonyl-CoA mutase: MMUT (101132198).

Further reactions:
  3-Methyl-2-oxobutanoic acid + Thiamin diphosphate => 2-Methyl-1-hydroxypropyl-ThPP. 3-Methyl-2-oxobutanoic acid + Thiamin diphosphate <=> 2-Methyl-1-hydroxypropyl-ThPP + CO2 (R07599, EC 1.2.4.4). Catalysed by 2-oxoisovalerate dehydrogenase E1 component subunit beta: BCKDHB.
  2-Methyl-1-hydroxypropyl-ThPP + Enzyme N6-(lipoyl)lysine <=> [Dihydrolipoyllysine-residue (2-methylpropanoyl)transferase] S-(2-methylpropanoyl)dihydrolipoyllysine + Thiamin diphosphate (R07600, EC 1.2.4.4). Catalysed by 2-oxoisovalerate dehydrogenase E1 component subunit beta: BCKDHB.
  (S)-3-Methyl-2-oxopentanoic acid + Thiamin diphosphate => 2-Methyl-1-hydroxybutyl-ThPP. (S)-3-Methyl-2-oxopentanoic acid + Thiamin diphosphate <=> 2-Methyl-1-hydroxybutyl-ThPP + CO2 (R07603, EC 1.2.4.4). Catalysed by 2-oxoisovalerate dehydrogenase E1 component subunit beta: BCKDHB.
  Enzyme N6-(lipoyl)lysine + 2-Methyl-1-hydroxybutyl-ThPP => [Dihydrolipoyllysine-residue (2-methylpropanoyl)transferase] S-(2-methylbutanoyl)dihydrolipoyllysine + Thiamin diphosphate. 2-Methyl-1-hydroxybutyl-ThPP + Enzyme N6-(lipoyl)lysine <=> [Dihydrolipoyllysine-residue (2-methylpropanoyl)transferase] S-(2-methylbutanoyl)dihydrolipoyllysine + Thiamin diphosphate (R07604, EC 1.2.4.4). Catalysed by 2-oxoisovalerate dehydrogenase E1 component subunit beta: BCKDHB.
  [Dihydrolipoyllysine-residue (2-methylpropanoyl)transferase] S-(2-methylbutanoyl)dihydrolipoyllysine => (S)-2-Methylbutanoyl-CoA + Enzyme N6-(dihydrolipoyl)lysine. (S)-2-Methylbutanoyl-CoA + Enzyme N6-(dihydrolipoyl)lysine <=> CoA + [Dihydrolipoyllysine-residue (2-methylpropanoyl)transferase] S-(2-methylbutanoyl)dihydrolipoyllysine (R03174, EC 2.3.1.168). Catalysed by 2-oxoisovalerate dehydrogenase E2 component (dihydrolipoyl transacylase): DBT.
  (S)-2-Methylbutanoyl-CoA => 2-Methylbut-2-enoyl-CoA. (S)-2-Methylbutanoyl-CoA + Acceptor <=> 2-Methylbut-2-enoyl-CoA + Reduced acceptor (R03172, EC 1.3.8.1, 1.3.8.5, 1.3.8.7). Catalysed by butyryl-CoA dehydrogenase: ACADS (101139640); acyl-CoA dehydrogenase: ACADM; short-chain 2-methylacyl-CoA dehydrogenase: ACADSB (101132470).
  2-Methylbut-2-enoyl-CoA => (2S,3S)-3-Hydroxy-2-methylbutanoyl-CoA. (2S,3S)-3-Hydroxy-2-methylbutanoyl-CoA <=> 2-Methylbut-2-enoyl-CoA + H2O (R04204, EC 4.2.1.17). Catalysed by enoyl-CoA hydratase: ECHS1 (101144756); enoyl-CoA hydratase / 3-hydroxyacyl-CoA dehydrogenase / 3,2-trans-enoyl-CoA isomerase: EHHADH (101130472); enoyl-CoA hydratase / long-chain 3-hydroxyacyl-CoA dehydrogenase: HADHA (101143053).
  (2S,3S)-3-Hydroxy-2-methylbutanoyl-CoA <=> 2-Methylacetoacetyl-CoA. (2S,3S)-3-Hydroxy-2-methylbutanoyl-CoA + NAD+ <=> 2-Methylacetoacetyl-CoA + NADH + H+ (R04203, EC 1.1.1.178, 1.1.1.35). Catalysed by 3-hydroxyacyl-CoA dehydrogenase: HADH (101139662); enoyl-CoA hydratase / 3-hydroxyacyl-CoA dehydrogenase / 3,2-trans-enoyl-CoA isomerase: EHHADH; 3-hydroxyacyl-CoA dehydrogenase / 3-hydroxy-2-methylbutyryl-CoA dehydrogenase: HSD17B10 (101130538).
  2-Methylacetoacetyl-CoA => Propanoyl-CoA + Acetyl-CoA. Propanoyl-CoA + Acetyl-CoA <=> CoA + 2-Methylacetoacetyl-CoA (R00927, EC 2.3.1.16). Catalysed by acetyl-CoA acyltransferase 2: ACAA2 (101146857); acetyl-CoA acyltransferase: HADHB (101126225); acetyl-CoA acyltransferase 1: ACAA1 (101141231).
  Acetyl-CoA <=> Acetoacetyl-CoA. 2 Acetyl-CoA <=> CoA + Acetoacetyl-CoA (R00238, EC 2.3.1.16, 2.3.1.9). Catalysed by acetyl-CoA C-acetyltransferase: ACAT2 (101143116), ACAT1 (101153895); acetyl-CoA acyltransferase 2: ACAA2; acetyl-CoA acyltransferase: HADHB; acetyl-CoA acyltransferase 1: ACAA1.
  Acetyl-CoA + Acetoacetyl-CoA => (S)-3-Hydroxy-3-methylglutaryl-CoA. (S)-3-Hydroxy-3-methylglutaryl-CoA + CoA <=> Acetyl-CoA + H2O + Acetoacetyl-CoA (R01978, EC 2.3.3.10). Catalysed by hydroxymethylglutaryl-CoA synthase: HMGCS1 (101138083), HMGCS2 (101144019).
  [Dihydrolipoyllysine-residue (2-methylpropanoyl)transferase] S-(2-methylpropanoyl)dihydrolipoyllysine => 2-Methylpropanoyl-CoA + Enzyme N6-(dihydrolipoyl)lysine. 2-Methylpropanoyl-CoA + Enzyme N6-(dihydrolipoyl)lysine <=> CoA + [Dihydrolipoyllysine-residue (2-methylpropanoyl)transferase] S-(2-methylpropanoyl)dihydrolipoyllysine (R02662, EC 2.3.1.168). Catalysed by 2-oxoisovalerate dehydrogenase E2 component (dihydrolipoyl transacylase): DBT.
  2-Methylpropanoyl-CoA => 2-Methylprop-2-enoyl-CoA. 2-Methylpropanoyl-CoA + Acceptor <=> 2-Methylprop-2-enoyl-CoA + Reduced acceptor (R02661, EC 1.3.8.1, 1.3.8.5, 1.3.8.7, 1.3.99.-). Catalysed by butyryl-CoA dehydrogenase: ACADS; acyl-CoA dehydrogenase: ACADM; short-chain 2-methylacyl-CoA dehydrogenase: ACADSB; isobutyryl-CoA dehydrogenase: ACAD8 (101139497).
  2-Methylprop-2-enoyl-CoA => (S)-3-Hydroxyisobutyryl-CoA. 2-Methylprop-2-enoyl-CoA + H2O <=> (S)-3-Hydroxyisobutyryl-CoA (R04224, EC 4.2.1.17). Catalysed by enoyl-CoA hydratase: ECHS1; enoyl-CoA hydratase / 3-hydroxyacyl-CoA dehydrogenase / 3,2-trans-enoyl-CoA isomerase: EHHADH; enoyl-CoA hydratase / long-chain 3-hydroxyacyl-CoA dehydrogenase: HADHA.
  (S)-3-Hydroxyisobutyryl-CoA => (S)-3-Hydroxyisobutyrate. (S)-3-Hydroxyisobutyryl-CoA + H2O <=> CoA + (S)-3-Hydroxyisobutyrate (R05064, EC 3.1.2.4). Catalysed by 3-hydroxyisobutyryl-CoA hydrolase: HIBCH (101128664).
  (S)-3-Hydroxyisobutyrate <=> (S)-Methylmalonate semialdehyde. (S)-3-Hydroxyisobutyrate + NAD+ <=> (S)-Methylmalonate semialdehyde + NADH + H+ (R05066, EC 1.1.1.31). Catalysed by 3-hydroxyisobutyrate dehydrogenase: HIBADH (101152530).
  (S)-Methylmalonate semialdehyde => Methylmalonate. (S)-Methylmalonate semialdehyde + NAD+ + H2O <=> Methylmalonate + NADH + H+ (R03869, EC 1.2.1.3). Catalysed by aldehyde dehydrogenase (NAD+): ALDH3A2 (101130617), ALDH1B1 (101138620), ALDH2 (101150906), ALDH1B1 (115935819); aldehyde dehydrogenase family 9 member A1: ALDH9A1 (101154127); aldehyde dehydrogenase family 7 member A1: ALDH7A1 (101148545).
  Methylmalonate => (R)-Methylmalonyl-CoA. Methylmalonate + CoA + ATP <=> (R)-Methylmalonyl-CoA + AMP + Diphosphate (R03383, EC 6.2.1.-). Catalysed by malonyl-CoA/methylmalonyl-CoA synthetase: ACSF3 (101148664).
  (S)-Methylmalonate semialdehyde => Methylmalonate. Methylmalonate + Hydrogen peroxide <=> (S)-Methylmalonate semialdehyde + Oxygen + H2O (R03871, EC 1.2.3.1). Catalysed by aldehyde oxidase: AOX1 (101125522), 115933782.
  3-Methylcrotonyl-CoA <=> 3-Hydroxyisovaleryl-CoA. 3-Hydroxyisovaleryl-CoA <=> 3-Methylcrotonyl-CoA + H2O (R04137, EC 4.2.1.17). Catalysed by enoyl-CoA hydratase: ECHS1; enoyl-CoA hydratase / 3-hydroxyacyl-CoA dehydrogenase / 3,2-trans-enoyl-CoA isomerase: EHHADH; enoyl-CoA hydratase / long-chain 3-hydroxyacyl-CoA dehydrogenase: HADHA.
  Acetoacetate <=> Acetoacetyl-CoA. Succinyl-CoA + Acetoacetate <=> Succinate + Acetoacetyl-CoA (R00410, EC 2.8.3.5). Catalysed by 3-oxoacid CoA-transferase: OXCT1 (101149385), 115930581, OXCT2 (101149656).
  Acetoacetate => Acetoacetyl-CoA. ATP + Acetoacetate + CoA <=> AMP + Diphosphate + Acetoacetyl-CoA (R01357, EC 6.2.1.16). Catalysed by acetoacetyl-CoA synthetase: AACS (101125277).
  L-Valine <=> 3-Methyl-2-oxobutanoic acid. L-Valine + 2-Oxoglutarate <=> 3-Methyl-2-oxobutanoic acid + L-Glutamate (R01214, EC 2.6.1.42). Catalysed by branched-chain amino acid aminotransferase: BCAT1.
  (R)-3-Amino-2-methylpropanoate <=> 2-Methyl-3-oxopropanoate. (R)-3-Amino-2-methylpropanoate + Pyruvate <=> 2-Methyl-3-oxopropanoate + L-Alanine (R02050, EC 2.6.1.40). Catalysed by alanine-glyoxylate transaminase / (R)-3-amino-2-methylpropionate-pyruvate transaminase: AGXT2 (101147587).
  2-Methyl-3-oxopropanoate => Propanoyl-CoA. 2-Methyl-3-oxopropanoate + CoA + NAD+ <=> Propanoyl-CoA + CO2 + NADH + H+ (R00922, EC 1.2.1.27). Catalysed by malonate-semialdehyde dehydrogenase (acetylating) / methylmalonate-semialdehyde dehydrogenase: ALDH6A1 (101151273).
  L-Isoleucine => (S)-3-Methyl-2-oxopentanoic acid. L-Isoleucine + H2O + Oxygen <=> (S)-3-Methyl-2-oxopentanoic acid + Ammonia + Hydrogen peroxide (R02197, EC 1.4.3.2). Catalysed by L-amino-acid oxidase: IL4I1 (101153847).
  L-Isoleucine <=> (S)-3-Methyl-2-oxopentanoic acid. L-Isoleucine + 2-Oxoglutarate <=> (S)-3-Methyl-2-oxopentanoic acid + L-Glutamate (R02199, EC 2.6.1.42). Catalysed by branched-chain amino acid aminotransferase: BCAT1.
  L-3-Aminoisobutanoate <=> (S)-Methylmalonate semialdehyde. L-3-Aminoisobutanoate + 2-Oxoglutarate <=> (S)-Methylmalonate semialdehyde + L-Glutamate (R04188, EC 2.6.1.22). Catalysed by 4-aminobutyrate aminotransferase / (S)-3-amino-2-methylpropionate transaminase: ABAT (101148531).

Compounds on the reference map, across all species:
Acetyl-CoA; Thiamin diphosphate; Succinyl-CoA; Propanoyl-CoA; L-Leucine; 3-Methyl-2-oxobutanoic acid; Acetoacetate; L-Valine; 4-Methyl-2-oxopentanoate; Acetoacetyl-CoA; 2-Methyl-3-oxopropanoate; (S)-3-Hydroxy-3-methylglutaryl-CoA; L-Isoleucine; 2-Methylpropanoyl-CoA; (S)-3-Methyl-2-oxopentanoic acid; (S)-Methylmalonyl-CoA; (R)-3-Amino-2-methylpropanoate; (R)-Methylmalonyl-CoA; Methylmalonate; 3-Methylbutanoyl-CoA; 3-Methylcrotonyl-CoA; 3-Methylglutaconyl-CoA; L-3-Aminoisobutanoate; 2-Methylacetoacetyl-CoA; 2-Methylbut-2-enoyl-CoA; 2-Methylprop-2-enoyl-CoA; (2S,3S)-3-Hydroxy-2-methylbutanoyl-CoA; Branched chain fatty acid; 3-Hydroxyisovaleryl-CoA; (S)-3-Hydroxyisobutyryl-CoA; (S)-3-Hydroxyisobutyrate; (S)-Methylmalonate semialdehyde; Enzyme N6-(lipoyl)lysine; Enzyme N6-(dihydrolipoyl)lysine; 3-Methyl-1-hydroxybutyl-ThPP; [Dihydrolipoyllysine-residue (2-methylpropanoyl)transferase] S-(3-methylbutanoyl)dihydrolipoyllysine; 2-Methyl-1-hydroxypropyl-ThPP; [Dihydrolipoyllysine-residue (2-methylpropanoyl)transferase] S-(2-methylpropanoyl)dihydrolipoyllysine; 2-Methyl-1-hydroxybutyl-ThPP; [Dihydrolipoyllysine-residue (2-methylpropanoyl)transferase] S-(2-methylbutanoyl)dihydrolipoyllysine; (S)-2-Methylbutanoyl-CoA; 3-Hydroxyisovalerate

Modules complete in this genome:
  Leucine degradation, leucine => acetoacetate + acetyl-CoA (M00036)
  Propanoyl-CoA metabolism, propanoyl-CoA => succinyl-CoA (M00741)

Related pathways:
  Citrate cycle (TCA cycle); Pyrimidine metabolism; Valine, leucine and isoleucine biosynthesis; Propanoate metabolism; Terpenoid backbone biosynthesis
